AGORA2 Enterococcus gilvus ATCC BAA 350: Pentose and glucuronate interconversions
Organism: Enterococcus gilvus ATCC BAA 350
6 reactions and 13 genes.

- D-ribulose 5-phosphate(2-) <=> D-Arabinose 5-phosphate in the cytosol. arabinose-5-phosphate isomerase (EC 5.3.1.13), encoded by UKC_RS04095.
- L-arabinitol + Nicotinamide adenine dinucleotide phosphate <=> L-arabinose + proton + Nicotinamide adenine dinucleotide phosphate - reduced in the cytosol. L-arabinitol:NADP oxidoreductase (EC 1.1.1.21), encoded by UKC_RS04050 or UKC_RS19375 or UKC_RS05780.
- D-Mannonate => 2-Dehydro-3-deoxy-D-gluconate + Water in the cytosol. D-mannonate hydrolyase (EC 4.2.1.8), encoded by UKC_RS14935.
- 2-Dehydro-3-deoxy-D-gluconate + ATP => 2-Dehydro-3-deoxy-D-gluconate 6-phosphate + ADP + proton in the cytosol. 2-dehydro-3-deoxygluconokinase (EC 2.7.1.178, 2.7.1.45), encoded by UKC_RS11105 or UKC_RS10780 or UKC_RS00030 or UKC_RS08060.
- L-Ribulose 5-phosphate <=> D-xylulose 5-phosphate(2-) in the cytosol. L-ribulose-phosphate 4-epimerase (EC 5.1.3.4), encoded by UKC_RS19695 or UKC_RS18630 or UKC_RS11170.
- ATP + L-xylulose <=> ADP + proton + L-Xylulose 1-phosphate in the cytosol. Rhamnulokinase (EC 2.7.1.5), encoded by UKC_RS20505.

Genes: UKC_RS04095, UKC_RS04050, UKC_RS19375, UKC_RS05780, UKC_RS11105, UKC_RS10780, UKC_RS00030, UKC_RS08060, UKC_RS14935, UKC_RS19695, UKC_RS18630, UKC_RS11170, UKC_RS20505